Organism: Rattus norvegicus (translated from human by orthology)

Regulation collected from pathway and interaction resources:
1. A6J4J4 activates [this gene product] [REACH, SIGNOR, SPIKE, Sparser; PMID 21729327, 16251211, 17525332]
2. Trim25 inhibits [this gene product] [SIGNOR; PMID 22452784]
3. Esr1 induces transcription of [this gene product] [DoRothEA-A, ExTRI, HTRIdb, PAZAR, ReMap, TRRUST, DoRothEA confidence A; PMID 18414489, 21367855]
4. A0A0G2JSI8 regulates transcription of [this gene product] [HTRIdb; PMID 20610535]
5. Pgr induces transcription of [this gene product] [ExTRI, NTNU.Curated, ReMap, DoRothEA confidence D; PMID 23159610]
6. Binding partners, no direction known: Ninl [HPRD, SPIKE; PMID 16189514]; Pias3 [HPRD, Lit-BM-17, SPIKE; PMID 14715251, 16251211]

Target: F1M4Q6
Identifier: F1M4Q6